A KEGG organism pathway
Organism: Pseudomonas silesiensis (Prokaryotes > Bacteria > other Gammaproteobacteria > Pseudomonas)
The steps and any description are KEGG's general ones. This genome's genes are matched to them by orthology.

[Reactions]
* Geranoyl-CoA => 3-(4-Methylpent-3-en-1-yl)pent-2-enedioyl-CoA. ATP + Geranoyl-CoA + HCO3- <=> ADP + Orthophosphate + 3-(4-Methylpent-3-en-1-yl)pent-2-enedioyl-CoA (R03494, EC 6.4.1.5). Catalysed by geranyl-CoA carboxylase alpha subunit: PMA3_07210; geranyl-CoA carboxylase beta subunit: PMA3_07225.
* 3-(4-Methylpent-3-en-1-yl)pent-2-enedioyl-CoA => 3-Hydroxy-3-(4-methylpent-3-en-1-yl)glutaryl-CoA. 3-Hydroxy-3-(4-methylpent-3-en-1-yl)glutaryl-CoA <=> 3-(4-Methylpent-3-en-1-yl)pent-2-enedioyl-CoA + H2O (R03493, EC 4.2.1.57). Catalysed by isohexenylglutaconyl-CoA hydratase: PMA3_07215.
* 3-Hydroxy-3-(4-methylpent-3-en-1-yl)glutaryl-CoA => 7-Methyl-3-oxo-6-octenoyl-CoA. 3-Hydroxy-3-(4-methylpent-3-en-1-yl)glutaryl-CoA <=> 7-Methyl-3-oxo-6-octenoyl-CoA + Acetate (R08090, EC 4.1.3.4). Catalysed by hydroxymethylglutaryl-CoA lyase: PMA3_08340.
* 7-Methyl-3-oxo-6-octenoyl-CoA => 5-Methylhex-4-enoyl-CoA. 7-Methyl-3-oxo-6-octenoyl-CoA + CoA <=> 5-Methylhex-4-enoyl-CoA + Acetyl-CoA (R08091, EC 2.3.1.16). Catalysed by acetyl-CoA acyltransferase: fadA (PMA3_08600), PMA3_06875.
* (2E)-5-Methylhexa-2,4-dienoyl-CoA => 3-Hydroxy-5-methylhex-4-enoyl-CoA. (2E)-5-Methylhexa-2,4-dienoyl-CoA + H2O <=> 3-Hydroxy-5-methylhex-4-enoyl-CoA (R08093, EC 4.2.1.17). Catalysed by enoyl-CoA hydratase: PMA3_11605, PMA3_18680; 3-hydroxyacyl-CoA dehydrogenase / enoyl-CoA hydratase / 3-hydroxybutyryl-CoA epimerase: PMA3_20690; 3-hydroxyacyl-CoA dehydrogenase / enoyl-CoA hydratase / 3-hydroxybutyryl-CoA epimerase / enoyl-CoA isomerase: fadB (PMA3_08595).
* 3-Hydroxy-5-methylhex-4-enoyl-CoA => 5-Methyl-3-oxo-4-hexenoyl-CoA. 3-Hydroxy-5-methylhex-4-enoyl-CoA + NAD+ <=> 5-Methyl-3-oxo-4-hexenoyl-CoA + NADH + H+ (R08094, EC 1.1.1.35). Catalysed by 3-hydroxyacyl-CoA dehydrogenase / enoyl-CoA hydratase / 3-hydroxybutyryl-CoA epimerase: PMA3_20690; 3-hydroxyacyl-CoA dehydrogenase / enoyl-CoA hydratase / 3-hydroxybutyryl-CoA epimerase / enoyl-CoA isomerase: fadB.
* 5-Methyl-3-oxo-4-hexenoyl-CoA => 3-Methylcrotonyl-CoA. 5-Methyl-3-oxo-4-hexenoyl-CoA + CoA <=> 3-Methylcrotonyl-CoA + Acetyl-CoA (R08095, EC 2.3.1.16). Catalysed by acetyl-CoA acyltransferase: fadA, PMA3_06875.
* cis-2-Methyl-5-isopropylhexa-2,5-dienoyl-CoA => 3-Hydroxy-2,6-dimethyl-5-methylene-heptanoyl-CoA. cis-2-Methyl-5-isopropylhexa-2,5-dienoyl-CoA + H2O <=> 3-Hydroxy-2,6-dimethyl-5-methylene-heptanoyl-CoA (R06411, EC 4.2.1.17). Catalysed by enoyl-CoA hydratase: PMA3_11605, PMA3_18680; 3-hydroxyacyl-CoA dehydrogenase / enoyl-CoA hydratase / 3-hydroxybutyryl-CoA epimerase: PMA3_20690; 3-hydroxyacyl-CoA dehydrogenase / enoyl-CoA hydratase / 3-hydroxybutyryl-CoA epimerase / enoyl-CoA isomerase: fadB.
* trans-2-Methyl-5-isopropylhexa-2,5-dienoyl-CoA => 3-Hydroxy-2,6-dimethyl-5-methylene-heptanoyl-CoA. trans-2-Methyl-5-isopropylhexa-2,5-dienoyl-CoA + H2O <=> 3-Hydroxy-2,6-dimethyl-5-methylene-heptanoyl-CoA (R06412, EC 4.2.1.17). Catalysed by enoyl-CoA hydratase: PMA3_11605, PMA3_18680; 3-hydroxyacyl-CoA dehydrogenase / enoyl-CoA hydratase / 3-hydroxybutyryl-CoA epimerase: PMA3_20690; 3-hydroxyacyl-CoA dehydrogenase / enoyl-CoA hydratase / 3-hydroxybutyryl-CoA epimerase / enoyl-CoA isomerase: fadB.
* Links (R)-(+)-Citronellal and Citronellate. (R)-(+)-Citronellal + NAD+ + H2O <=> Citronellate + NADH + H+ (R08087, EC 1.2.1.-). Catalysed by citronellol/citronellal dehydrogenase: PMA3_27960.
* Citronellate => Citronellyl-CoA. Citronellate + CoA + ATP <=> Citronellyl-CoA + AMP + Diphosphate (R08088, EC 6.2.1.-). Catalysed by citronellyl-CoA synthetase: PMA3_07900.
* Citronellyl-CoA => Geranoyl-CoA. Citronellyl-CoA + Acceptor <=> Geranoyl-CoA + Reduced acceptor (R08089, EC 1.3.99.-). Catalysed by citronellyl-CoA dehydrogenase: PMA3_07220.
* Links (S)-(-)-Citronellal and Citronellate. (S)-(-)-Citronellal + NAD+ + H2O <=> Citronellate + NADH + H+ (R08096, EC 1.2.1.-). Catalysed by citronellol/citronellal dehydrogenase: PMA3_27960.
* Links beta-Citronellol and (R)-(+)-Citronellal. beta-Citronellol + NAD+ <=> (R)-(+)-Citronellal + NADH + H+ (R10125, EC 1.1.1.-). Catalysed by citronellol/citronellal dehydrogenase: PMA3_27960.
* Links (-)-Citronellol and (S)-(-)-Citronellal. (-)-Citronellol + NAD+ <=> (S)-(-)-Citronellal + NADH + H+ (R10126, EC 1.1.1.-). Catalysed by citronellol/citronellal dehydrogenase: PMA3_27960.

The pathway described above: Pinene, camphor and geraniol degradation - Pseudomonas silesiensis
KEGG pathway psil00907
Class: Metabolism > Metabolism of terpenoids and polyketides
